A KEGG organism pathway
Organism: Saccharopolyspora sp. ASAGF58 (Prokaryotes > Bacteria > Actinomycetota > Saccharopolyspora)
The steps and any description are KEGG's general ones. This genome's genes are matched to them by orthology.

## Genes
* FDZ84_26845: GNAT family N-acetyltransferase [K13525]
* FDZ84_34130: GNAT family N-acetyltransferase [K13525]
* FDZ84_34800: GNAT family N-acetyltransferase [K13525]
* FDZ84_19885: Hsp20/alpha crystallin family protein [K13993]
* FDZ84_22055: Hsp20/alpha crystallin family protein [K13993]
* FDZ84_27545: Hsp20/alpha crystallin family protein [K13993]
* FDZ84_30190: Hsp20/alpha crystallin family protein [K13993]
* FDZ84_34310: Hsp20/alpha crystallin family protein [K13993]

The pathway described above: Protein processing in endoplasmic reticulum - Saccharopolyspora sp. ASAGF58
KEGG pathway sacg04141
Class: Genetic Information Processing > Folding, sorting and degradation
